One subsystem of 730.57 (emmamglass/Bacterial_Pathogens_GENRE_Database), a genome-scale metabolic model of Pseudactinobacillus ducreyi: 7 reactions and 11 genes.
The model file names no subsystems; reactions are grouped by the subsystem or pathway that their identifiers have in BiGG, VMH, KEGG or MetaCyc, so a group may be only a fragment of its pathway.
Gene identifiers with a prefix, such as hdu:HD_1334, appear to be sequence matches in KEGG and can belong to other species.

1. 2-oxoacid dehydrogenase family protein, EC 2.3.1.61
   Dihydrolipoamide-E + Succinyl-CoA <-> S-Succinyldihydrolipoamide-E + CoA  (cytosol)
   Genes: hdu:HD_1334

2. 2-oxoglutarate dehydrogenase E1 component, putative / oxoglutarate decarboxylase, putative / alpha-ketoglutaric dehydrogenase, putative, EC 1.2.4.2
   3-Carboxy-1-hydroxypropyl-ThPP + Enzyme N6-(lipoyl)lysine <-> TPP + S-Succinyldihydrolipoamide-E  (cytosol)
   Genes: hdu:HD_1336

3. 2-Oxoglutarate Dehydrogenase E1 Component, Putative / Oxoglutarate Decarboxylase, Putative / Alpha-Ketoglutaric Dehydrogenase, Putative, EC 1.2.4.2
   2-Oxoglutarate + TPP + H+ -> 3-Carboxy-1-hydroxypropyl-ThPP + CO2  (cytosol)
   Genes: hdu:HD_1336

4. Complex_II, EC 1.3.5.1
   Succinate + Q <-> Fumarate + QH2  (cytosol)
   Genes: hdu:HD_0033 or hdu:HD_0030 or hdu:HD_0034 or hdu:HD_0032 or lhk:LHK_02418 or caba:SBC2_75270

5. Fumarate Hydratase, EC 4.2.1.2
   L-Malate <-> H2O + Fumarate  (cytosol)
   Genes: hdu:HD_1986

6. (S)-Malate:(acceptor) oxidoreductase, EC 1.1.5.4
   L-Malate + A <-> Oxaloacetate + AH2  (cytosol)
   Genes: hdu:HD_0165

7. Malate Dehydrogenase (Nad), EC 1.1.1.299, 1.1.1.37
   NAD + L-Malate <-> NADH + Oxaloacetate + H+  (cytosol)
   Genes: hdu:HD_0264

Genes: hdu:HD_1334, hdu:HD_0033, hdu:HD_0030, hdu:HD_0034, hdu:HD_0032, lhk:LHK_02418, caba:SBC2_75270, hdu:HD_1986, hdu:HD_0165, hdu:HD_0264, hdu:HD_1336

Subsystem: Citrate cycle (TCA cycle)